Arginine and proline metabolism - Photobacterium atrarenae
KEGG pathway pate00330
Organism: Photobacterium atrarenae (Prokaryotes > Bacteria > other Gammaproteobacteria > Photobacterium)
Genes are placed on KEGG's reference pathway by orthology. The organism may not use every step.
Only part of this genome's gene assignments is listed here.
Class: Metabolism > Amino acid metabolism

Proline biosynthesis, glutamate => proline (module M00015, complete in this genome)
1. L-Glutamate => L-Glutamyl 5-phosphate. ATP + L-Glutamate <=> ADP + L-Glutamyl 5-phosphate (R00239, EC 2.7.2.11). Catalysed by glutamate 5-kinase: proB (NNL38_12160).
2. L-Glutamyl 5-phosphate => L-Glutamate 5-semialdehyde. L-Glutamate 5-semialdehyde + Orthophosphate + NADP+ <=> L-Glutamyl 5-phosphate + NADPH + H+ (R03313, EC 1.2.1.41). Catalysed by glutamate-5-semialdehyde dehydrogenase: NNL38_12155.
3. L-Glutamate 5-semialdehyde <=> (S)-1-Pyrroline-5-carboxylate. L-Glutamate 5-semialdehyde <=> (S)-1-Pyrroline-5-carboxylate + H2O (R03314). Non-enzymatic.
4. (S)-1-Pyrroline-5-carboxylate <=> L-Proline. L-Proline + NADP+ <=> (S)-1-Pyrroline-5-carboxylate + NADPH + H+ (R01251, EC 1.5.1.2). Catalysed by pyrroline-5-carboxylate reductase: proC (NNL38_02210).

Proline degradation, proline => glutamate (module M00970, complete in this genome)
1. L-Proline => (S)-1-Pyrroline-5-carboxylate. L-Proline + Quinone <=> (S)-1-Pyrroline-5-carboxylate + Hydroquinone (R01253, EC 1.5.5.2). Catalysed by RHH-type transcriptional regulator, proline utilization regulon repressor / proline dehydrogenase / delta 1-pyrroline-5-carboxylate dehydrogenase: putA (NNL38_19670).
2. (S)-1-Pyrroline-5-carboxylate <=> L-Glutamate 5-semialdehyde. L-Glutamate 5-semialdehyde <=> (S)-1-Pyrroline-5-carboxylate + H2O (R03314). Non-enzymatic.
3. L-Glutamate 5-semialdehyde => L-Glutamate. L-Glutamate 5-semialdehyde + NADP+ + H2O <=> L-Glutamate + NADPH + H+ (R13148, EC 1.2.1.88). Catalysed by RHH-type transcriptional regulator, proline utilization regulon repressor / proline dehydrogenase / delta 1-pyrroline-5-carboxylate dehydrogenase: putA.

Arginine succinyltransferase pathway, arginine => glutamate (module M00879, partly present)
1. L-Arginine => N2-Succinyl-L-arginine. Succinyl-CoA + L-Arginine <=> CoA + N2-Succinyl-L-arginine (R00832, EC 2.3.1.109). Catalysed by arginine N-succinyltransferase: astA (NNL38_01160).
2. N2-Succinyl-L-arginine => N2-Succinyl-L-ornithine. N2-Succinyl-L-arginine + 2 H2O <=> N2-Succinyl-L-ornithine + CO2 + 2 Ammonia (R04189, EC 3.5.3.23). Catalysed by succinylarginine dihydrolase: astB (NNL38_22290).
3. N2-Succinyl-L-ornithine => N-Succinyl-L-glutamate 5-semialdehyde. Reaction R04217.
4. N-Succinyl-L-glutamate 5-semialdehyde => N-Succinyl-L-glutamate. N-Succinyl-L-glutamate 5-semialdehyde + NAD+ + H2O <=> N-Succinyl-L-glutamate + NADH + H+ (R05049, EC 1.2.1.71). Catalysed by succinylglutamic semialdehyde dehydrogenase: astD (NNL38_01165).
5. N-Succinyl-L-glutamate => L-Glutamate. N-Succinyl-L-glutamate + H2O <=> L-Glutamate + Succinate (R00411, EC 3.5.1.96). Catalysed by succinylglutamate desuccinylase: NNL38_09260.

Polyamine biosynthesis, arginine => agmatine => putrescine => spermidine (module M00133, partly present)
1. L-Arginine => Agmatine. L-Arginine <=> Agmatine + CO2 (R00566, EC 4.1.1.19). Catalysed by arginine decarboxylase: speA (NNL38_10320).
2. Agmatine => Putrescine. Agmatine + H2O <=> Putrescine + Urea (R01157, EC 3.5.3.11). Catalysed by agmatinase: speB (NNL38_10325).
3. New starting compound: S-Adenosyl-L-methionine => S-Adenosylmethioninamine. Reaction R00178.
4. S-Adenosylmethioninamine + Putrescine => Spermidine. Reaction R01920.

Further reactions
N4-Acetylaminobutanal => 4-Acetamidobutanoate. N4-Acetylaminobutanal + NAD+ + H2O <=> 4-Acetamidobutanoate + NADH + H+ (R05050, EC 1.2.1.3). Catalysed by aldehyde dehydrogenase (NAD+): NNL38_08125.
gamma-Glutamyl-gamma-aminobutyraldehyde => 4-(L-gamma-Glutamylamino)butanoate. gamma-Glutamyl-gamma-aminobutyraldehyde + NAD+ + H2O <=> 4-(L-gamma-Glutamylamino)butanoate + NADH + H+ (R07417, EC 1.2.1.99). Catalysed by 4-(gamma-glutamylamino)butanal dehydrogenase: NNL38_17880, NNL38_21255.
gamma-Glutamyl-gamma-aminobutyraldehyde => 4-(L-gamma-Glutamylamino)butanoate. gamma-Glutamyl-gamma-aminobutyraldehyde + NADP+ + H2O <=> 4-(L-gamma-Glutamylamino)butanoate + NADPH + H+ (R07418, EC 1.2.1.99). Catalysed by 4-(gamma-glutamylamino)butanal dehydrogenase: NNL38_17880, NNL38_21255.
(S)-1-Pyrroline-5-carboxylate <=> L-Proline. L-Proline + NAD+ <=> (S)-1-Pyrroline-5-carboxylate + NADH + H+ (R01248, EC 1.5.1.2). Catalysed by pyrroline-5-carboxylate reductase: proC.
4-Aminobutyraldehyde => 4-Aminobutanoate. 4-Aminobutyraldehyde + NADP+ + H2O <=> 4-Aminobutanoate + NADPH + H+ (R01986, EC 1.2.1.3). Catalysed by aldehyde dehydrogenase (NAD+): NNL38_08125.
4-Aminobutyraldehyde => 4-Aminobutanoate. 4-Aminobutyraldehyde + NAD+ + H2O <=> 4-Aminobutanoate + NADH + H+ (R02549, EC 1.2.1.3). Catalysed by aldehyde dehydrogenase (NAD+): NNL38_08125.
Putrescine => N-Acetylputrescine. Acetyl-CoA + Putrescine <=> CoA + N-Acetylputrescine (R01154, EC 2.3.1.57). Catalysed by diamine N-acetyltransferase: NNL38_20635.
L-Aspartate 4-semialdehyde + Putrescine => Carboxyspermidine. Putrescine + L-Aspartate 4-semialdehyde + NADPH + H+ <=> Carboxyspermidine + H2O + NADP+ (R09079, EC 1.5.1.43). Catalysed by carboxynorspermidine synthase: NNL38_06090.
Carboxyspermidine => Spermidine. Carboxyspermidine <=> Spermidine + CO2 (R09081, EC 4.1.1.96). Catalysed by carboxynorspermidine decarboxylase: nspC (NNL38_06095).
Creatinine => N-Methylhydantoin. Creatinine + H2O <=> N-Methylhydantoin + Ammonia (R02922, EC 3.5.4.21). Catalysed by cytosine/creatinine deaminase: NNL38_08675.
L-Glutamate 5-semialdehyde => L-Glutamate. L-Glutamate 5-semialdehyde + NAD+ + H2O <=> L-Glutamate + NADH + H+ (R00245, EC 1.2.1.88). Catalysed by RHH-type transcriptional regulator, proline utilization regulon repressor / proline dehydrogenase / delta 1-pyrroline-5-carboxylate dehydrogenase: putA.
(S)-1-Pyrroline-5-carboxylate => L-Glutamate. (S)-1-Pyrroline-5-carboxylate + NAD+ + 2 H2O <=> L-Glutamate + NADH + H+ (R00707, EC 1.2.1.88). Catalysed by RHH-type transcriptional regulator, proline utilization regulon repressor / proline dehydrogenase / delta 1-pyrroline-5-carboxylate dehydrogenase: putA.
L-1-Pyrroline-3-hydroxy-5-carboxylate => Hydroxyproline. Hydroxyproline + NAD+ <=> L-1-Pyrroline-3-hydroxy-5-carboxylate + NADH + H+ (R03291, EC 1.5.1.2). Catalysed by pyrroline-5-carboxylate reductase: proC.
L-1-Pyrroline-3-hydroxy-5-carboxylate => Hydroxyproline. Hydroxyproline + NADP+ <=> L-1-Pyrroline-3-hydroxy-5-carboxylate + NADPH + H+ (R03293, EC 1.5.1.2). Catalysed by pyrroline-5-carboxylate reductase: proC.
L-4-Hydroxyglutamate semialdehyde => L-erythro-4-Hydroxyglutamate. L-erythro-4-Hydroxyglutamate + NADH + H+ <=> L-4-Hydroxyglutamate semialdehyde + NAD+ + H2O (R05051, EC 1.2.1.88). Catalysed by RHH-type transcriptional regulator, proline utilization regulon repressor / proline dehydrogenase / delta 1-pyrroline-5-carboxylate dehydrogenase: putA.
L-erythro-4-Hydroxyglutamate => (4R)-4-Hydroxy-2-oxoglutarate. L-erythro-4-Hydroxyglutamate + 2-Oxoglutarate <=> (4R)-4-Hydroxy-2-oxoglutarate + L-Glutamate (R05052, EC 2.6.1.1). Catalysed by aspartate aminotransferase: NNL38_16295.
L-1-Pyrroline-3-hydroxy-5-carboxylate => L-erythro-4-Hydroxyglutamate. L-1-Pyrroline-3-hydroxy-5-carboxylate + NAD+ + 2 H2O <=> L-erythro-4-Hydroxyglutamate + NADH + H+ (R04444, EC 1.2.1.88). Catalysed by RHH-type transcriptional regulator, proline utilization regulon repressor / proline dehydrogenase / delta 1-pyrroline-5-carboxylate dehydrogenase: putA.
L-1-Pyrroline-3-hydroxy-5-carboxylate => L-erythro-4-Hydroxyglutamate. L-1-Pyrroline-3-hydroxy-5-carboxylate + NADP+ + 2 H2O <=> L-erythro-4-Hydroxyglutamate + NADPH + H+ (R04445, EC 1.2.1.88). Catalysed by RHH-type transcriptional regulator, proline utilization regulon repressor / proline dehydrogenase / delta 1-pyrroline-5-carboxylate dehydrogenase: putA.
L-Ornithine <=> L-Proline. L-Ornithine <=> L-Proline + Ammonia (R00671, EC 4.3.1.12). Catalysed by ornithine cyclodeaminase: NNL38_19125.
1,3-Diaminopropane + L-Aspartate 4-semialdehyde => Carboxynorspermidine. 1,3-Diaminopropane + L-Aspartate 4-semialdehyde + NADPH + H+ <=> Carboxynorspermidine + H2O + NADP+ (R09080, EC 1.5.1.43). Catalysed by carboxynorspermidine synthase: NNL38_06090.
Carboxynorspermidine => Norspermidine. Carboxynorspermidine <=> Norspermidine + CO2 (R09082, EC 4.1.1.96). Catalysed by carboxynorspermidine decarboxylase: nspC.

Modules complete in this genome
Proline biosynthesis, glutamate => proline (M00015)
Proline degradation, proline => glutamate (M00970)
